Citrate cycle (TCA cycle) - Lachnoclostridium sp. YL32
KEGG pathway lacy00020
Organism: Lachnoclostridium sp. YL32 (Prokaryotes > Bacteria > Clostridia > Lachnoclostridium)
Projected from a reference pathway through KEGG orthologs, so not all of it need apply to this organism.
Class: Metabolism > Carbohydrate metabolism

The citrate cycle (TCA cycle, Krebs cycle) is an important aerobic pathway for the final steps of the oxidation of carbohydrates and fatty acids. The cycle starts with acetyl-CoA, the activated form of acetate, derived from glycolysis and pyruvate oxidation for carbohydrates and from beta oxidation of fatty acids. The two-carbon acetyl group in acetyl-CoA is transferred to the four-carbon compound of oxaloacetate to form the six-carbon compound of citrate. In a series of reactions two carbons in citrate are oxidized to CO2 and the reaction pathway supplies NADH for use in the oxidative phosphorylation and other metabolic processes. The pathway also supplies important precursor metabolites including 2-oxoglutarate. At the end of the cycle the remaining four-carbon part is transformed back to oxaloacetate. According to the genome sequence data, many organisms seem to lack genes for the full cycle, but contain genes for specific segments.

## Citrate cycle, first carbon oxidation, oxaloacetate => 2-oxoglutarate (module M00010, partly present)
Step 1: Oxaloacetate + Acetyl-CoA <=> Citrate. Citrate + CoA <=> Acetyl-CoA + H2O + Oxaloacetate (R00351, EC 2.3.3.5). Catalysed by 2-methylcitrate synthase: A4V08_00810, A4V08_04750.
Step 2: Citrate <=> Isocitrate. Reaction R01325 then R01900 or R01324. No gene is listed for this step.
Step 3: Isocitrate => 2-Oxoglutarate. Isocitrate + NADP+ <=> Oxalosuccinate + NADPH + H+ (R01899, EC 1.1.1.42). Catalysed by isocitrate dehydrogenase: A4V08_17550. Then: Oxalosuccinate <=> 2-Oxoglutarate + CO2 (R00268, EC 1.1.1.42). Catalysed by isocitrate dehydrogenase: A4V08_17550. Alternatively: Isocitrate + NADP+ <=> 2-Oxoglutarate + CO2 + NADPH + H+ (R00267, EC 1.1.1.42). Catalysed by isocitrate dehydrogenase: A4V08_17550.

## Further reactions
- Enzyme N6-(dihydrolipoyl)lysine <=> Enzyme N6-(lipoyl)lysine. Enzyme N6-(dihydrolipoyl)lysine + NAD+ <=> Enzyme N6-(lipoyl)lysine + NADH + H+ (R07618, EC 1.8.1.4). Catalysed by dihydrolipoyl dehydrogenase: A4V08_18425, A4V08_22795.
- Fumarate <=> (S)-Malate. (S)-Malate <=> Fumarate + H2O (R01082, EC 4.2.1.2). Catalysed by fumarate hydratase subunit alpha: A4V08_17795; fumarate hydratase subunit beta: A4V08_17800; fumarate hydratase, class II: A4V08_00360.
- Pyruvate <=> Acetyl-CoA. 2 Reduced ferredoxin + Acetyl-CoA + CO2 + 2 H+ <=> 2 Oxidized ferredoxin + Pyruvate + CoA (R01196, EC 1.2.7.1). Catalysed by pyruvate-ferredoxin/flavodoxin oxidoreductase: A4V08_04670.
- Oxaloacetate => Phosphoenolpyruvate. ATP + Oxaloacetate <=> ADP + Phosphoenolpyruvate + CO2 (R00341, EC 4.1.1.49). Catalysed by phosphoenolpyruvate carboxykinase (ATP): A4V08_33260.

## Modules complete in this genome
- Gluconeogenesis, oxaloacetate => fructose-6P (M00003)
- Pyruvate oxidation, pyruvate => acetyl-CoA (M00307)
